TRNA-queuosine biosynthesis in Nocardia yunnanensis

Class: tRNA modification. Proteins placed by automatic annotation (unreviewed entries).

Member: tRNA-guanosine(34) preQ1 transglycosylase (EC 2.4.2.29). Genes: tgt (D7D52_28685, A0A386ZKL0)
  7-aminomethyl-7-carbaguanine + guanosine(34) in tRNA = 7-aminomethyl-7-carbaguanosine(34) in tRNA + guanine [RHEA:24104]
